Organism: Tarenaya hassleriana
Source: SpiderflowerCyc enzyme list, placed on PMN pathways by enzyme name (computationally predicted pathway/genome database)

Reactions in order:
1. H+ + H2O + 2'-deoxycytidine => 2'-deoxyuridine + ammonium (EC 3.5.4.5)
   enzyme: deoxycytidine deaminase, encoded by LOC104801882, LOC104803976
2. 2'-deoxyuridine + ATP => H+ + dUMP + ADP (EC 2.7.1.145, 2.7.1.21)
   no enzyme is linked to this step in the database
3. a 5,10-methylenetetrahydrofolate + dUMP => dTMP + a 7,8-dihydrofolate (EC 2.1.1.45)
   enzyme: thymidylate synthase, encoded by LOC104819616, LOC104824813, LOC104807303
4. thymidine + ATP => H+ + dTMP + ADP (EC 2.7.1.145, 2.7.1.21)
   enzyme: thymidine kinase, encoded by LOC104814478, LOC104815000, LOC104815140, LOC104819045, LOC104799010, LOC104799040, LOC104825549, LOC104825551, LOC104825669, LOC104825673, LOC104825674, LOC104826660, LOC104799039, LOC104807797, LOC104807805
5. 2'-deoxycytidine + a nucleoside triphosphate => dCMP + a nucleoside diphosphate + H+ (EC 2.7.1.74)
   enzyme: 2'-deoxycytidine kinase, encoded by LOC104800120
   follows step 1
6. ATP + dCMP => ADP + dCDP (EC 2.7.4.25, 2.7.4.14, 2.7.4.13)
   enzyme: dCMP kinase, encoded by LOC104818771, LOC104822293, LOC104802766
7. ATP + dCDP => ADP + dCTP (EC 2.7.4.6)
   no enzyme is linked to this step in the database
8. ATP + dTMP => ADP + dTDP (EC 2.7.4.12, 2.7.4.13, 2.7.4.9)
   enzyme: dTMP kinase, encoded by LOC104818858, LOC104820322, LOC104810770
9. ATP + dTDP => ADP + dTTP (EC 2.7.4.6)
   no enzyme is linked to this step in the database

Genes (27): LOC104801882, LOC104803976, LOC104819616, LOC104824813, LOC104807303, LOC104814478, LOC104815000, LOC104815140, LOC104819045, LOC104799010, LOC104799040, LOC104825549, LOC104825551, LOC104825669, LOC104825673, LOC104825674, LOC104826660, LOC104799039, LOC104807797, LOC104807805, LOC104800120, LOC104818771, LOC104822293, LOC104802766, LOC104818858, LOC104820322, LOC104810770

This is the pathway superpathway of pyrimidine deoxyribonucleoside salvage

Identifier: PWY-7200
Pathway class: Pyrimidine Nucleotide Salvage
Sub-pathways: pyrimidine deoxyribonucleosides salvage; pyrimidine deoxyribonucleotide phosphorylation
Evidence in the reference record: computational

Summary (from the reference record of this pathway):
General Background Deoxyribonucleotides are synthesised de novo at the diphosphate level through reduction of the 2’-hydroxyl group of the corresponding ribonucleotides (see pyrimidine deoxyribonucleotides de novo biosynthesis I). This reduction is mediated by the key enzyme ribonucleoside-diphosphate reductase. The de novo synthesis of ribonucleotides is very expensive, and organisms have adapted to salvage potential precursors from their environment. Since nucleotides can not be imported into the cell due to the negative charge of the phosphate groups, salvage is limited to free bases and nucleosides. Salvage is very important for many types of organisms and cells. It has been shown that in quiescent or terminally differentiated mammalian cells, resting in the G0 phase, ribonucleotide reductase is not produced due to a block during transcription and the cells rely on salvage for deoxyribonucleotides for DNA repair [PMID 3044582, 1696835]. Similarly, the salvage pathway is the sole provider of deoxyribonucleotides to be used in DNA repair or mitochondrial DNA replication in G1 cells. Studies with the plant Arabidopsis thaliana showed that uracil salvage is necessary for early development [PMID 19563437] and that uridine salvage plays a crucial role in photoassimilate allocation and partioning [PMID 21828290]. The deoxyribonucleosides enter through the cell membrane by facilitated diffusion via a low affinity, high capacity, non-concentrative nucleoside carrier protein with a wide specificity, possessed by almost all animal cells [PMID 3048401]. The next step in the salvage pathway is the phosphorylation of the nucleosides to monophosphates. Once phosphorylation occurs, the nucleotides are trapped intracellularly due to their negative charge. About This Pathway Deoxyribonucleoside kinases salvage deoxyribonucleosides by phosphorylating them at the 5' position. The key enzymes in the salvage of pyrimidine deoxyribonucleosides are thymidine kinase (EC 2.7.1.21), (which also phosphorylates deoxyuridine) and deoxycytidine kinase (EC 2.7.1.74). This salvage pathway is well characterized in bacteria [PMID 402352], mammals [PMID 7494863], and plants [PMID 22897443]. Mammalian cells contain both of these kinases. In humans deoxycytidine kinase is encoded by the DCK gene, while two isozymes, encoded by TK1 and TK2, catalyze thymidine kinase activity [PMID 6281270, 8380161]. Arabidopsis thaliana posseses two thymidine kinase genes (TK1a and TK1b), and a broad substrate range deoxynucleoside kinase encoded by a single DNK gene that can phosphorylate both 2'-deoxyuridine and 2'-deoxycytidine [PMID 22897443]. Most eubacteria also employ this salvage pathway. However, some organisms, including Escherichia coli and Salmonella enterica enterica serovar Typhi, lack the enzyme that phosphorylates deoxycytidine. The yeast Saccharomyces cerevisiae does not have any deoxyribonucleoside kinases, and thus does not possess this pathway. In addition to these two kinases, the pathway also shows how 2'-deoxycytidine can be salvaged for the synthesis of deoxythymidine nucleotides. This is enabled by deamination to 2'-deoxyuridine, followed by phosphorylation by thymidine kinase to form dUMP. The latter can be converted directly to dTMP by the action of thymidylate synthase (EC 2.1.1.45). Once formed, the monophosphates are phosphorylated further to form the triphosphates that are required for DNA synthesis. dTMP is phosphorylated to the diphosphate form by a specific dTMP kinase (EC 2.7.4.9), while dCMP is phosphorylated in eukaryotes by the bifunctional UMP/CMP kinase (EC 2.7.4.14) and in prokaryotes by a dedicated (d)CMP kinase (EC 2.7.4.25). Both diphosphates, dUDP and dCDP, are phosphorylated to the triphosphate forms by the broad-substrate range nucleoside-diphosphate kinase (EC 2.7.4.6).
